molybdenum cofactor biosynthesis

Organism: Mimulus guttatus
Source: MguttatusCyc enzyme list, placed on PMN pathways by enzyme name (computationally predicted pathway/genome database)

Steps:
1. S-adenosyl-L-methionine + GTP + a reduced two electron carrier => (8S)-3',8-cyclo-7,8-dihydroguanosine 5'-triphosphate + L-methionine + 5'-deoxyadenosine + an oxidized electron carrier + H+ (EC 4.1.99.22; RXN-8340)
   enzyme: GTP 3',8'-cyclase, encoded by Migut.B01400, Migut.I00539, Migut.B01880
2. (8S)-3',8-cyclo-7,8-dihydroguanosine 5'-triphosphate => cyclic pyranopterin phosphate + diphosphate (EC 4.6.1.17; RXN-17809)
   enzyme: cyclic pyranopterin monophosphate synthase, encoded by Migut.B01880
3. cyclic pyranopterin phosphate + 2 thiocarboxylated [small subunit of molybdopterin synthase] + H2O => molybdopterin + 2 small subunit of molybdopterin synthase + 3 H+ (EC 2.8.1.12; RXN-8342)
   enzyme: molybdopterin synthase, encoded by Migut.C01384, Migut.N02406
   follows step 5
4. a small subunit of molybdopterin synthase + ATP + H+ => a carboxy-adenylated [small subunit of molybdopterin synthase] + diphosphate (EC 2.7.7.80; RXN-11361)
   enzyme: molybdopterin-synthase adenylyltransferase, encoded by Migut.M01045, Migut.N00646
5. a carboxy-adenylated [small subunit of molybdopterin synthase] + a [molybdopterin synthase sulfurtransferase]-S-sulfanyl-L-cysteine + a reduced two electron carrier => a thiocarboxylated [small subunit of molybdopterin synthase] + a [molybdopterin synthase sulfurtransferase]-L-cysteine + AMP + an oxidized electron carrier + H+ (EC 2.8.1.11; RXN-12473)
   enzyme: molybdopterin synthase sulfurtransferase, encoded by Migut.M01045, Migut.N00646
6. H+ + molybdopterin + ATP => adenylyl-molybdopterin + diphosphate (EC 2.7.7.75; RXN-8344)
   enzyme: molybdopterin adenylyltransferase, encoded by Migut.N02410
   follows step 3
7. adenylyl-molybdopterin + molybdate + H+ => MoO2-molybdopterin cofactor + AMP + H2O (EC 2.10.1.1; RXN-8348)
   enzyme: molybdopterin molybdotransferase, encoded by Migut.N02410
8. L-cysteine + an [L-cysteine desulfurase]-L-cysteine <=> L-alanine + an [L-cysteine desulfurase]-S-sulfanyl-L-cysteine (EC 2.8.1.7; RXN0-308)
   enzyme: L-cysteine:[protein cysteine] sulfurtransferase, encoded by Migut.I00341, Migut.H00734, Migut.H00312, Migut.N02313, Migut.H00731, Migut.H00732

Genes (14): Migut.B01400, Migut.I00539, Migut.B01880, Migut.C01384, Migut.N02406, Migut.M01045, Migut.N00646, Migut.N02410, Migut.I00341, Migut.H00734, Migut.H00312, Migut.N02313, Migut.H00731, Migut.H00732

Identifier: PWY-6823
Pathway class: Molybdenum-Containing Cofactor Biosynthesis
Linked pathways: molybdopterin -> molybdenum cofactor biosynthesis
Evidence in the reference record: experimental

Summary (from the reference record of this pathway):
General Background The transition element molybdenum (Mo) has been long known as an essential micronutrient across the kingdoms of plants, animals, fungi and bacteria. However, molybdate itself is catalytically inactive and, with the exception of bacterial nitrogenase, needs to be activated through complexation by a special cofactor. There are several molybdenum cofactors, including molybdopterin (MPT), guanylyl molybdenum cofactor (MGD), cytidylyl molybdenum cofactor, or others [PMID 1587808]. The chemical nature and biosynthesis of molybdenum cofactors have been investigated in detail in bacteria [PMID 7836363, 8514783, 8514782, 1587808, 14761975] and plants [PMID 16669776, 16784786, 12147719, 16234918, 9421926]. All of the different cofactors are synthesized from molybdopterin (MPT). The variability of the molybdenum cofactors found in bacteria is achieved by the attachment of GMP, AMP, IMP, or CMP to the phosphate group of MPT. The MPT structure is conserved in all organisms and it has been demonstrated that its biosynthesis is preserved in bacteria and plants alike. It is produced from GTP via cyclic pyranopterin monophosphate (precursor Z) in two steps catalyzed by cyclic pyranopterin monophosphate synthase and molybdopterin synthase [PMID 7890743]. The small subunits of MPT synthases from different organisms (such as the bacterial MoaD protein) contain a double glycine motif at the C terminus. The free carboxylate group of the terminal glycine is activated by an accessory protein (MoeB in bacteria, MOCS3 in humans and Cnx5 in plants) to a carboxy-adenylate form, which is then sulfurylated by a sulfurase, resulting in a thiocarboxylate. Each small subunit in the complex donates the sulfur atom of the thiocarboxylate to cyclic pyranopterin monophosphate, resulting in formation of molybdopterin [PMID 11459846]. The insertion of Mo into molybdopterin, forming the biologically active prosthetic group, is catalyzed in eukaryotes by a multifunctional two-domain protein. The protein first activates molybdopterin to adenylyl-molybdopterin [PMID 15504727, 9341109, 11554796, 12590921, 10823911] and then inserts molybdate into the cofactor in a step that involves AMP cleavage [PMID 16636046, 15504727]. In a somewhat analogous manner, in Escherichia coli the MoeA protein mediates ligation of Mo to molybdopterin while the MogA protein enhances this process in an ATP-dependent manner [PMID 17198377]. The insertion of Mo coincides with the release of copper bound to the molybdopterin dithiolate sulfur [PMID 15306815] which seems to play a more stabilizing role of MPT-AMP than being actively involved in Mo insertion [PMID 16636046]. About This Pathway A difference between the prokaryotic and eukaryotic pathways occurs early in the pathway. In the bacterial pathway, the cysteine desulfurase (IscS) transfers a sulfur atom from L-cysteine directly to the small subunit of the MPT synthase, MoaD. In the eukaryotic pathway the sulfur from L-cysteine is first transferred to a cysteine desulfurylase (NFS1) [PMID 18650437], which transfers it to the sulfurylase domain of MOCS3. The latter transfers the sulfur to the small subunit of the molybdopterin synthase. Other differences between the two pathways are at the enzyme level. Some of the eukaryotic enzymes are fusion proteins with two functional domains, each catalyzing a different step in the pathway, while the bacterial proteins are single domain enzymes and catalyze only a single step.
